Tricarboxylic acid cycle in Xenorhabdus miraniensis

Class: Carbohydrate metabolism. Proteins placed by automatic annotation (unreviewed entries).

Sub-pathway: isocitrate from oxaloacetate
Step 1 of 2: citrate synthase (unknown stereospecificity) (EC 2.3.3.16); citrate (Si)-synthase (EC 2.3.3.1). Genes: gltA (Xmir_02514, A0A2D0JPB4)
  oxaloacetate + acetyl-CoA + H2O = citrate + CoA + H(+) [RHEA:16845]
Step 1 of 2: citrate synthase (unknown stereospecificity) (EC 2.3.3.16); citrate (Si)-synthase (EC 2.3.3.1); 2-methylcitrate synthase (EC 2.3.3.5). Genes: Xmir_01534 (A0A2D0JSJ8)
  oxaloacetate + acetyl-CoA + H2O = citrate + CoA + H(+) [RHEA:16845]
  propanoyl-CoA + oxaloacetate + H2O = (2S,3S)-2-methylcitrate + CoA + H(+) [RHEA:23780]
Step 2 of 2: aconitate hydratase (EC 4.2.1.3). Genes: Xmir_02751 (A0A2D0JNM6)
  citrate = D-threo-isocitrate [RHEA:10336]
Step 2 of 2: aconitate hydratase (EC 4.2.1.3); 2-methylisocitrate dehydratase (EC 4.2.1.99). Genes: Xmir_01190 (A0A2D0JTS6)
  citrate = D-threo-isocitrate [RHEA:10336]
  (2S,3R)-3-hydroxybutane-1,2,3-tricarboxylate = 2-methyl-cis-aconitate + H2O [RHEA:17941]

Sub-pathway: succinate from succinyl-CoA (ligase route)
Step 1 of 1: succinate--CoA ligase (ADP-forming) (EC 6.2.1.5); succinate--CoA ligase (GDP-forming) (EC 6.2.1.4). Genes: sucC (Xmir_02506, A0A2D0JPD3), sucD (Xmir_02505, A0A2D0JPH0)
  succinate + ATP + CoA = succinyl-CoA + ADP + phosphate [RHEA:17661]
  GTP + succinate + CoA = succinyl-CoA + GDP + phosphate [RHEA:22120]

Sub-pathway: fumarate from succinate (eukaryal route)
Step 1 of 1: succinate dehydrogenase (EC 1.3.5.1). Genes: sdhA (Xmir_02511, A0A2D0JPC7)
  a quinone + succinate = fumarate + a quinol [RHEA:40523]

Sub-pathway: (S)-malate from fumarate
Step 1 of 1: fumarate hydratase (EC 4.2.1.2). Genes: fumC (Xmir_02726, A0A2D0JNL3)
  (S)-malate = fumarate + H2O [RHEA:12460]

Not placed at a step:
Other members. Genes: sdhD (Xmir_02512, A0A2D0JPD2)
